EMBL GEMs Brevibacterium linens SMQ 1335: Transport, extracellular
Organism: Brevibacterium linens SMQ 1335
46 reactions and 38 genes.
The model file names no subsystems; reactions are grouped by the subsystem or pathway that their identifiers have in BiGG, VMH, KEGG or MetaCyc, so a group may be only a fragment of its pathway.

1. 4 aminobutyrate reversible transport in via proton symport
   4-Aminobutanoate [extracellular space] + H+ [extracellular space] <=> 4-Aminobutanoate [cytosol] + H+ [cytosol]
   Genes: WP_069600875.1

2. Acetoacetate transport via proton symport
   Acetoacetate [extracellular space] + H+ [extracellular space] <=> Acetoacetate [cytosol] + H+ [cytosol]
   Genes: WP_069600826.1

3. Acetaldehyde reversible transport
   Acetaldehyde [extracellular space] <=> Acetaldehyde [cytosol]
   Genes: none (spontaneous)

4. N-acetylneuraminate proton symport
   N-Acetylneuraminate [extracellular space] + H+ [extracellular space] => N-Acetylneuraminate [cytosol] + H+ [cytosol]
   Genes: WP_069599871.1 or WP_069601476.1

5. 2 oxoglutarate reversible transport via symport
   2-Oxoglutarate [extracellular space] + H+ [extracellular space] <=> 2-Oxoglutarate [cytosol] + H+ [cytosol]
   Genes: WP_069600606.1

6. L alanine reversible transport via proton symport
   L-Alanine [extracellular space] + H+ [extracellular space] <=> L-Alanine [cytosol] + H+ [cytosol]
   Genes: WP_069599151.1 or WP_069599360.1 or WP_069601029.1

7. Alanine-Sodium symporter
   L-Alanine [extracellular space] + Sodium [extracellular space] => L-Alanine [cytosol] + Sodium [cytosol]
   Genes: WP_069599151.1

8. L arganine reversible transport via proton symport
   L-Arginine [extracellular space] + H+ [extracellular space] => L-Arginine [cytosol] + H+ [cytosol]
   Genes: WP_009884898.1

9. ARGtiDF
   L-Arginine [extracellular space] <=> L-Arginine [cytosol]
   Genes: WP_069601225.1

10. Butyrate transport via proton symport, reversible
   Butyrate (n-C4:0) [extracellular space] + H+ [extracellular space] <=> Butyrate (n-C4:0) [cytosol] + H+ [cytosol]
   Genes: WP_069600826.1

11. Benzoate transport (diffusion)
   Benzoate [extracellular space] <=> Benzoate [cytosol]
   Genes: none (spontaneous)

12. Lysine/Cadaverine antiporter
   1,5-Diaminopentane [cytosol] + H+ [extracellular space] + L-Lysine [extracellular space] => H+ [cytosol] + L-Lysine [cytosol] + 1,5-Diaminopentane [extracellular space]

13. LYStiDF
   L-Lysine [extracellular space] <=> L-Lysine [cytosol]
   Genes: WP_069601225.1

14. Choline transport via proton symport
   Choline [extracellular space] + H+ [extracellular space] <=> Choline [cytosol] + H+ [cytosol]
   Genes: WP_069600825.1

15. CO2 transporter via diffusion
   CO2 [extracellular space] <=> CO2 [cytosol]
   Genes: none (spontaneous)

16. Deoxyadenosine transport in via proton symport
   Deoxyadenosine [extracellular space] + H+ [extracellular space] => Deoxyadenosine [cytosol] + H+ [cytosol]
   Genes: WP_069599298.1

17. D lactate transport via proton symport
   H+ [extracellular space] + D-Lactate [extracellular space] <=> H+ [cytosol] + D-Lactate [cytosol]
   Genes: WP_069600966.1 or WP_069601385.1

18. Deoxyribose transport via ABC system
   ATP [cytosol] + H2O [cytosol] + Deoxyribose [extracellular space] => ADP [cytosol] + H+ [cytosol] + Phosphate [cytosol] + Deoxyribose [cytosol]

19. Ethanolamine transport via diffusion  extracellular
   Ethanolamine [extracellular space] <=> Ethanolamine [cytosol]

20. Glyceraldehyde facilitated diffusion
   D-Glyceraldehyde [extracellular space] <=> D-Glyceraldehyde [cytosol]
   Genes: WP_009882940.1

21. Glycolate transport via proton symport, reversible
   Glycolate [extracellular space] + H+ [extracellular space] <=> Glycolate [cytosol] + H+ [cytosol]
   Genes: WP_069600966.1

22. Glycerol transport via channel
   Glycerol [cytosol] <=> Glycerol [extracellular space]
   Genes: WP_009882940.1

23. Glycine reversible transport via proton symport
   Glycine [extracellular space] + H+ [extracellular space] <=> Glycine [cytosol] + H+ [cytosol]
   Genes: WP_069599151.1

24. Guanosine transport in via proton symport
   Guanosine [extracellular space] + H+ [extracellular space] => Guanosine [cytosol] + H+ [cytosol]
   Genes: WP_069599298.1

25. H2O transport via diffusion
   H2O [extracellular space] <=> H2O [cytosol]
   Genes: WP_069599599.1 (can also be spontaneous)

26. H2St
   Hydrogen sulfide [extracellular space] <=> Hydrogen sulfide [cytosol]
   Genes: none (spontaneous)

27. L-idonate transport via proton symport, reversible, EC 3.6.3
   H+ [extracellular space] + L-Idonate [extracellular space] <=> H+ [cytosol] + L-Idonate [cytosol]
   Genes: WP_069600668.1

28. Potassium reversible transport  via proton symport
   H+ [extracellular space] + Potassium [extracellular space] => H+ [cytosol] + Potassium [cytosol]
   Genes: WP_009882930.1 or WP_069599977.1 or (WP_009882930.1 and WP_083248627.1)

29. L lactate reversible transport via proton symport
   H+ [extracellular space] + L-Lactate [extracellular space] <=> H+ [cytosol] + L-Lactate [cytosol]
   Genes: WP_069599871.1 or WP_069600966.1

30. L lysine reversible transport via proton symport
   H+ [extracellular space] + L-Lysine [extracellular space] => H+ [cytosol] + L-Lysine [cytosol]
   Genes: WP_069599958.1

31. Sodium proton antiporter  HNA is 11
   Sodium [cytosol] + H+ [extracellular space] => H+ [cytosol] + Sodium [extracellular space]
   Genes: WP_009882258.1 or WP_009882259.1 or WP_069599835.1 or WP_069600513.1 or WP_069600803.1 or WP_069601076.1 or WP_083248877.1

32. Ammonia reversible transport
   Ammonium [extracellular space] <=> Ammonium [cytosol]
   Genes: WP_009885105.1 (can also be spontaneous)

33. NO transport (diffusion)
   Nitric oxide [extracellular space] <=> Nitric oxide [cytosol]

34. O2 transport  diffusion
   O2 [extracellular space] <=> O2 [cytosol]
   Genes: none (spontaneous)

35. Ornithine transport via diffusion
   Ornithine [extracellular space] <=> Ornithine [cytosol]
   Genes: WP_069601225.1

36. Phosphate reversible transport via symport
   H+ [extracellular space] + Phosphate [extracellular space] <=> H+ [cytosol] + Phosphate [cytosol]
   Genes: WP_009883699.1

37. Pantothenate reversible transport via proton symport
   H+ [extracellular space] + (R)-Pantothenate [extracellular space] <=> H+ [cytosol] + (R)-Pantothenate [cytosol]
   Genes: WP_029416954.1

38. L proline reversible transport via proton symport
   H+ [extracellular space] + L-Proline [extracellular space] <=> H+ [cytosol] + L-Proline [cytosol]
   Genes: WP_069599161.1 or WP_069599452.1 or WP_069599780.1 or WP_083248966.1

39. Na+/Proline-L symporter
   Sodium [extracellular space] + L-Proline [extracellular space] => Sodium [cytosol] + L-Proline [cytosol]
   Genes: WP_069599780.1 or WP_069600930.1

40. Pyridoxine transport via diffusion
   Pyridoxine [extracellular space] <=> Pyridoxine [cytosol]

41. Pyruvate transport in via proton symport
   H+ [extracellular space] + Pyruvate [extracellular space] <=> H+ [cytosol] + Pyruvate [cytosol]
   Genes: WP_069599871.1

42. Spermidine transport out via proton antiport
   Spermidine [cytosol] + H+ [extracellular space] => H+ [cytosol] + Spermidine [extracellular space]
   Genes: WP_009883390.1

43. Succinate transport via proton symport
   H+ [extracellular space] + Succinate [extracellular space] <=> H+ [cytosol] + Succinate [cytosol]
   Genes: WP_069599416.1

44. Thiamine transport in via proton symport
   H+ [extracellular space] + Thiamin [extracellular space] => H+ [cytosol] + Thiamin [cytosol]

45. Urea transport via facilitate diffusion
   Urea [extracellular space] <=> Urea [cytosol]
   Genes: WP_009882940.1

46. Xanthosine transport in via proton symport
   H+ [extracellular space] + Xanthosine [extracellular space] <=> H+ [cytosol] + Xanthosine [cytosol]
   Genes: WP_069599298.1

Genes: WP_069600875.1, WP_069600826.1, WP_069599871.1, WP_069601476.1, WP_069600606.1, WP_069599151.1, WP_069599360.1, WP_069601029.1, WP_009884898.1, WP_069601225.1, WP_069600825.1, WP_069599298.1, WP_069600966.1, WP_069601385.1, WP_009882940.1, WP_069599599.1, WP_069600668.1, WP_009882930.1, WP_069599977.1, WP_083248627.1, WP_069599958.1, WP_009882258.1, WP_009882259.1, WP_069599835.1, WP_069600513.1, WP_069600803.1, WP_069601076.1, WP_083248877.1, WP_009885105.1, WP_009883699.1, WP_029416954.1, WP_069599161.1, WP_069599452.1, WP_069599780.1, WP_083248966.1, WP_069600930.1, WP_009883390.1, WP_069599416.1